Cereibacter sphaeroides AB27

Carbohydrate-active enzymes of this genome, by CAZy family (locus or protein name [GenBank protein]).
Taxonomy ID: 1063
Lineage: cellular organisms; Bacteria; Pseudomonadati; Pseudomonadota; Alphaproteobacteria; Rhodobacterales; Paracoccaceae; Cereibacter
Glycoside Hydrolases (GH) in 42 proteins; GlycosylTransferases (GT) in 41 proteins; Carbohydrate Esterases (CE) in 3 proteins; Carbohydrate-Binding Modules (CBM) in 7 proteins

GH1
  EBL88_08380 [AZB59595.1]
GH3
  EBL88_08030 [AZB59531.1]
  EBL88_16235 [AZB61140.1]
GH8
  EBL88_06060 [AZB59164.1]
GH13
  EBL88_00165 [AZB58063.1]
  EBL88_10585 (TreS) [AZB60016.1]
  EBL88_10560 [AZB60011.1]
  EBL88_10590 [AZB60017.1]
  EBL88_02460 [AZB58493.1]
GH16
  EBL88_05040 [AZB58975.1]
  EBL88_10080 [AZB59917.1]
  EBL88_03005 [AZB58592.1]
  EBL88_21580 [AZB62136.1]
GH23
  EBL88_04250 [AZB58832.1]
  EBL88_12955 [AZB60454.1]
  EBL88_02750 [AZB58547.1]
  EBL88_13395 [AZB60529.1]
  EBL88_03475 [AZB58682.1]
  EBL88_14000 [AZB60645.1]
GH24
  EBL88_03445 [AZB58676.1]
GH25
  EBL88_19665 [AZB61750.1]
GH26
  EBL88_06950 [AZB59330.1]
GH77
  EBL88_10565 (MalQ) [AZB60012.1]
GH102
  EBL88_00875 [AZB58198.1]
GH103
  EBL88_01470 [AZB58306.1]
  EBL88_17760 [AZB61413.1]
  EBL88_12125 [AZB60307.1]
GH108
  EBL88_07915 [AZB59509.1]
GH141
  EBL88_20775 [AZB61984.1]
GH186
  EBL88_17535 [AZB61371.1]
  EBL88_07100 [AZB61074.1]
GHnc
  EBL88_00475 [AZB58122.1]
  EBL88_10415 [AZB59983.1]
  EBL88_15810 [AZB60968.1]
  EBL88_07385 [AZB59410.1]
GT2
  EBL88_07090 (MdoH) [AZB59355.1]
  EBL88_10015 [AZB59905.1]
  EBL88_21770 [AZB62171.1]
  EBL88_13590 [AZB61110.1]
  EBL88_06050 (BcsA) [AZB59162.1]
  EBL88_10075 [AZB59916.1]
  EBL88_06945 [AZB59329.1]
  EBL88_10020 [AZB59906.1]
  EBL88_15535 [AZB60922.1]
  EBL88_12185 [AZB60318.1]
  EBL88_10070 [AZB59915.1]
GT4
  EBL88_00150 [AZB58060.1]
  EBL88_20490 [AZB61899.1]
  EBL88_01500 [AZB58312.1]
  EBL88_05015 [AZB58970.1]
  EBL88_01510 [AZB58314.1]
  EBL88_01680 [AZB58346.1]
  EBL88_18280 [AZB61506.1]
  EBL88_03985 [AZB58780.1]
GT5
  EBL88_08325 (GlgA) [AZB59584.1]
GT8
  EBL88_09995 [AZB59901.1]
  EBL88_15655 [AZB60943.1]
GT19
  EBL88_09225 (LpxB) [AZB59752.1]
GT20
  EBL88_02400 (OtsA) [AZB58481.1]
GT21
  EBL88_12175 [AZB60317.1]
GT28
  EBL88_12400 [AZB60355.1]
GT30
  EBL88_15990 [AZB61002.1]
GT35
  EBL88_08315 [AZB59582.1]
GT41
  EBL88_21710 [AZB62160.1]
GT51
  EBL88_00295 (PbpC) [AZB58087.1]
  EBL88_07980 [AZB59521.1]
  EBL88_02715 [AZB58543.1]
  EBL88_01370 [AZB58286.1]
GT84+GH189+GH94
  EBL88_20065 [AZB61821.1]
GT119
  EBL88_11170 (RodA) [AZB60125.1]
  EBL88_12405 (FtsW) [AZB60356.1]
GTnc
  EBL88_00145 [AZB58059.1]
  EBL88_05020 [AZB58971.1]
  EBL88_09000 [AZB59709.1]
  EBL88_19305 (fragment) [AZB61962.1]
  EBL88_20995 [AZB62025.1]
CE4
  EBL88_15450 (PuuE) [AZB60905.1]
CE9
  EBL88_00585 (NagA) [AZB58143.1]
CE11
  EBL88_12360 [AZB60348.1]
CBM48+GH13
  EBL88_10570 (TreZ) [AZB60013.1]
  EBL88_08330 (GlgX) [AZB59585.1]
  EBL88_10575 (GlgX) [AZB60014.1]
  EBL88_10580 (GlgB) [AZB60015.1]
  EBL88_11710 (GlgX) [AZB60228.1]
CBM50
  EBL88_09355 [AZB59774.1]
CBM50+CBM50
  EBL88_10110 [AZB59923.1]